MapMan bin: transport > ABC transporters and multidrug resistance systems
Species: Eucalyptus grandis
Database: MapMan bin assignment (MapMan 3, Phytozome 201)
Identifier: 34.16
Parent bin: transport

Genes assigned to this bin (190):
EUGRSUZ_K00500, EUGRSUZ_D00230, EUGRSUZ_K01723, EUGRSUZ_G02906, LOC104426339, LOC104415289, LOC104422392, EUGRSUZ_I01892, LOC104417038, LOC104433915, LOC104419318, LOC108960358, LOC104423078, LOC104419894, LOC104421497, EUGRSUZ_L01081, EUGRSUZ_D00220, LOC104449916, XM_030647265.1, LOC104446413, LOC104418105, LOC104423079, EUGRSUZ_L02334, EUGRSUZ_H02564, EUGRSUZ_D00224,
EUGRSUZ_K01726, LOC104443959, EUGRSUZ_L00763, EUGRSUZ_B01810, EUGRSUZ_K01740, LOC108955725, EUGRSUZ_J03024, LOC104456649, EUGRSUZ_I00524, EUGRSUZ_I02045, EUGRSUZ_C02835, EUGRSUZ_G02628, LOC104423403, LOC104431364, EUGRSUZ_G01539, LOC104454045, LOC104451946, LOC104415893, LOC104421273, LOC104425660, LOC104415714, EUGRSUZ_K01997, LOC104442320, LOC104417756, LOC104439099,
EUGRSUZ_K01734, EUGRSUZ_L03286, LOC104424624, LOC104442555, LOC104419432, EUGRSUZ_D00233, LOC104426025, LOC120285965, XM_030647414.1, LOC104414189, LOC104424625, XM_030645606.1, LOC104420927, LOC104434148, LOC104427089, LOC104418197, LOC104425895, EUGRSUZ_K00583, LOC104419893, EUGRSUZ_K00830, LOC104450084, LOC104437705, LOC104414180, LOC104425420, LOC104423162,
XM_030654315.1, LOC104447877, LOC104416962, LOC104449144, EUGRSUZ_K00518, EUGRSUZ_F02074, LOC104421894, EUGRSUZ_K00831, LOC104420285, XM_030653636.1, EUGRSUZ_B01812, LOC104443961, LOC104414181, EUGRSUZ_D00228, XM_030631745.1, LOC104419892, EUGRSUZ_B01233, LOC104427509, XM_030629716.1, LOC104443958, LOC104448008, LOC104454112, EUGRSUZ_K00501, EUGRSUZ_I01886, LOC104420283,
EUGRSUZ_K00531, EUGRSUZ_L01264, LOC104419126, EUGRSUZ_I01895, EUGRSUZ_K01784, LOC104422576, LOC104446414, LOC104423368, LOC104438307, LOC104456885, EUGRSUZ_K00514, XM_030624580.1, EUGRSUZ_K02460, LOC104449215, LOC104427321, LOC104421499, LOC104438478, XM_030632521.1, XM_030641972.1, EUGRSUZ_K01986, EUGRSUZ_A01009, LOC104454043, EUGRSUZ_D00223, LOC104427083, XM_030640006.1,
XM_030632518.1, LOC104416937, LOC104434397, LOC104419222, EUGRSUZ_D00231, LOC104443955, LOC104426721, LOC104450628, LOC104436104, EUGRSUZ_D01157, EUGRSUZ_C02210, LOC104423142, LOC104440730, LOC104454158, LOC104429363, LOC104427084, EUGRSUZ_D00225, LOC104455777, LOC104420660, LOC104431374, LOC104440734, EUGRSUZ_B03963, LOC104454268, LOC104431301, LOC104423016,
LOC104417757, EUGRSUZ_I01894, LOC104423163, EUGRSUZ_L01082, LOC104421591, LOC104440736, LOC104434386, XM_030634586.1, EUGRSUZ_G02775, LOC104449141, LOC104425220, LOC104417037, LOC104423032, EUGRSUZ_I01893, EUGRSUZ_B01811, EUGRSUZ_L01362, XM_030632523.1, XM_030628278.1, LOC104454235, EUGRSUZ_B02970, EUGRSUZ_I00522, LOC104444879, EUGRSUZ_L01615, XM_030648421.1, EUGRSUZ_H02568,
LOC104417013, LOC104430065, LOC104419319, EUGRSUZ_D00218, LOC104421275, LOC104425967, LOC104424627, LOC104424622, LOC104424139, LOC104431810, LOC104421468, LOC104421168, EUGRSUZ_L02422, LOC104452026, EUGRSUZ_I01887
